One subsystem of EMBL GEMs Corynebacterium imitans DSM 44264, a genome-scale metabolic model of Corynebacterium imitans DSM 44264: 10 reactions and 10 genes.
The model file names no subsystems; reactions are grouped by the subsystem or pathway that their identifiers have in BiGG, VMH, KEGG or MetaCyc, so a group may be only a fragment of its pathway.

1. Oxoglutarate dehydrogenase (dihydrolipoamide S-succinyltransferase), EC 2.3.1.61
   CoA + S Succinyldihydrolipoamide → Succinyl-CoA + Dihydrolipoamide  (cytosol)
   Genes: WP_038591583.1

2. Fumarase, EC 4.2.1.2
   Fumarate + H2O ⇌ L-Malate  (cytosol)
   Genes: WP_038589478.1

3. Malate dehydrogenase, EC 1.1.1.37
   L-Malate + NAD+ ⇌ H+ + NADH + Oxaloacetate  (cytosol)
   Genes: WP_038592041.1 or WP_038593178.1

4. Citrate synthase, EC 2.3.3.3
   Acetyl-CoA + H2O + Oxaloacetate → Citrate + CoA + H+  (cytosol)
   Genes: WP_038588681.1 or WP_083319726.1

5. Aconitase, EC 4.2.1.3
   Citrate ⇌ Isocitrate  (cytosol)
   Genes: WP_038590671.1

6. Isocitrate dehydrogenase (NADP), EC 1.1.1.42
   Isocitrate + NADP+ ⇌ 2-Oxoglutarate + CO2 + NADPH  (cytosol)
   Genes: WP_038588641.1

7. 2 oxoglutarate decarboxylase, EC 4.1.1.71
   2-Oxoglutarate + H+ → CO2 + Succinic semialdehyde  (cytosol)
   Genes: WP_038589784.1

8. Malate dehydrogenase (ubiquinone 8 as acceptor)
   L-Malate + Ubiquinone-8 → Oxaloacetate + Ubiquinol-8  (cytosol)
   Genes: WP_038591203.1

9. Malate dehydrogenase (menaquinone 8 as acceptor)
   L-Malate + Menaquinone 8 → Menaquinol 8 + Oxaloacetate  (cytosol)
   Genes: WP_038591203.1

10. Succinate dehydrogenase, EC 1.3.5.1
   FADH2 + Fumarate → FAD + Succinate  (cytosol)

Subsystem: Citric Acid Cycle